Pathway: Biotin metabolism - Flavobacterium arcticum
KEGG pathway fat00780
Organism: Flavobacterium arcticum (Prokaryotes > Bacteria > Bacteroidota > Flavobacterium)
Genes are placed on KEGG's reference pathway by orthology. The organism may not use every step.
Class: Metabolism > Metabolism of cofactors and vitamins

[Biotin biosynthesis, pimeloyl-ACP/CoA => biotin (module M00123, complete in this genome)]
1. Pimeloyl-[acyl-carrier protein] => 8-Amino-7-oxononanoate. Pimeloyl-[acyl-carrier protein] + L-Alanine <=> 8-Amino-7-oxononanoate + Acyl-carrier protein + CO2 (R10124, EC 2.3.1.47). Catalysed by 8-amino-7-oxononanoate synthase: DVK85_05950.
2. New starting compound: Pimeloyl-CoA => 8-Amino-7-oxononanoate. Pimeloyl-CoA + L-Alanine <=> 8-Amino-7-oxononanoate + CoA + CO2 (R03210, EC 2.3.1.47). Catalysed by 8-amino-7-oxononanoate synthase: DVK85_05950.
3. 8-Amino-7-oxononanoate => 7,8-Diaminononanoate. S-Adenosyl-L-methionine + 8-Amino-7-oxononanoate <=> S-Adenosyl-4-methylthio-2-oxobutanoate + 7,8-Diaminononanoate (R03231, EC 2.6.1.62). Catalysed by adenosylmethionine---8-amino-7-oxononanoate aminotransferase: bioA (DVK85_05935).
4. 7,8-Diaminononanoate => Dethiobiotin. ATP + 7,8-Diaminononanoate + CO2 <=> ADP + Orthophosphate + Dethiobiotin (R03182, EC 6.3.3.3). Catalysed by dethiobiotin synthetase: bioD (DVK85_05940).
5. Dethiobiotin => Biotin. Dethiobiotin + Sulfur donor + 2 S-Adenosyl-L-methionine + 2 e- + 2 H+ <=> Biotin + 2 L-Methionine + 2 5'-Deoxyadenosine (R01078, EC 2.8.1.6). Catalysed by biotin synthase: bioB (DVK85_04775).

[Pimeloyl-ACP biosynthesis, BioC-BioH pathway, malonyl-ACP => pimeloyl-ACP (module M00572, partly present)]
1. Malonyl-[acyl-carrier protein] => Malonyl-[acp] methyl ester. Reaction R09543. No gene is listed for this step.
2. Malonyl-[acp] methyl ester => 3-Ketoglutaryl-[acp] methyl ester. Malonyl-[acp] methyl ester + Malonyl-[acyl-carrier protein] <=> 3-Ketoglutaryl-[acp] methyl ester + CO2 + Acyl-carrier protein (R10115, EC 2.3.1.179). Catalysed by 3-oxoacyl-[acyl-carrier-protein] synthase II: fabF (DVK85_06975).
3. 3-Ketoglutaryl-[acp] methyl ester => 3-Hydroxyglutaryl-[acp] methyl ester. 3-Ketoglutaryl-[acp] methyl ester + NADPH + H+ <=> 3-Hydroxyglutaryl-[acp] methyl ester + NADP+ (R10116, EC 1.1.1.100). Catalysed by 3-oxoacyl-[acyl-carrier protein] reductase: DVK85_12260, fabG (DVK85_09645).
4. 3-Hydroxyglutaryl-[acp] methyl ester => Enoylglutaryl-[acp] methyl ester. Reaction R10117. No gene is listed for this step.
5. Enoylglutaryl-[acp] methyl ester => Glutaryl-[acp] methyl ester. Enoylglutaryl-[acp] methyl ester + NADPH + H+ <=> Glutaryl-[acp] methyl ester + NADP+ (R10118, EC 1.3.1.10). Catalysed by enoyl-[acyl-carrier protein] reductase I: DVK85_08855.
6. Glutaryl-[acp] methyl ester => 3-Ketopimeloyl-[acp] methyl ester. Glutaryl-[acp] methyl ester + Malonyl-[acyl-carrier protein] <=> 3-Ketopimeloyl-[acp] methyl ester + CO2 + Acyl-carrier protein (R10119, EC 2.3.1.179). Catalysed by 3-oxoacyl-[acyl-carrier-protein] synthase II: fabF.
7. 3-Ketopimeloyl-[acp] methyl ester => 3-Hydroxypimeloyl-[acp] methyl ester. 3-Ketopimeloyl-[acp] methyl ester + NADPH + H+ <=> 3-Hydroxypimeloyl-[acp] methyl ester + NADP+ (R10120, EC 1.1.1.100). Catalysed by 3-oxoacyl-[acyl-carrier protein] reductase: DVK85_12260, fabG.
8. 3-Hydroxypimeloyl-[acp] methyl ester => Enoylpimeloyl-[acp] methyl ester. Reaction R10121. No gene is listed for this step.
9. Enoylpimeloyl-[acp] methyl ester => Pimeloyl-[acyl-carrier protein] methyl ester. Enoylpimeloyl-[acp] methyl ester + NADPH + H+ <=> Pimeloyl-[acyl-carrier protein] methyl ester + NADP+ (R10122, EC 1.3.1.10). Catalysed by enoyl-[acyl-carrier protein] reductase I: DVK85_08855.
10. Pimeloyl-[acyl-carrier protein] methyl ester => Pimeloyl-[acyl-carrier protein]. Reaction R09725. No gene is listed for this step.

[Further reactions]
8-Amino-7-(carboxyamino)nonanoate => Dethiobiotin. 8-Amino-7-(carboxyamino)nonanoate + ATP <=> Dethiobiotin + ADP + Orthophosphate (R12934, EC 6.3.3.3). Catalysed by dethiobiotin synthetase: bioD.
Biotin => Biotinyl-5'-AMP. ATP + Biotin <=> Diphosphate + Biotinyl-5'-AMP (R01074, EC 6.3.4.15). Catalysed by BirA family transcriptional regulator, biotin operon repressor / biotin---[acetyl-CoA-carboxylase] ligase: DVK85_11975.
Biotinyl-5'-AMP => Holo-[carboxylase]. Biotinyl-5'-AMP + Apo-[carboxylase] <=> AMP + Holo-[carboxylase] (R05145, EC 6.3.4.15). Catalysed by BirA family transcriptional regulator, biotin operon repressor / biotin---[acetyl-CoA-carboxylase] ligase: DVK85_11975.

[Modules complete in this genome]
Biotin biosynthesis, pimeloyl-ACP/CoA => biotin (M00123)
